MapMan bin: Vesicle trafficking > post-Golgi trafficking > target membrane fusion > membrane fusion complexes > Qc-type SNARE components
Species: Ceratophyllum demersum
Database: MapMan bin assignment (PLAZA 5.0)
Identifier: 22.3.5.1.4
Parent bin: Vesicle trafficking > post-Golgi trafficking > target membrane fusion > membrane fusion complexes
Child terms with annotated genes: Vesicle trafficking > post-Golgi trafficking > target membrane fusion > membrane fusion complexes > Qc-type SNARE components > SYP5-group component (2); Vesicle trafficking > post-Golgi trafficking > target membrane fusion > membrane fusion complexes > Qc-type SNARE components > SYP6-group component (2); Vesicle trafficking > post-Golgi trafficking > target membrane fusion > membrane fusion complexes > Qc-type SNARE components > SYP7-group component (3); Vesicle trafficking > post-Golgi trafficking > target membrane fusion > membrane fusion complexes > Qc-type SNARE components > Bs14-group component (3); Vesicle trafficking > post-Golgi trafficking > target membrane fusion > membrane fusion complexes > Qc-type SNARE components > SFT12-group component (3)

Vesicle trafficking > post-Golgi trafficking > target membrane fusion > membrane fusion complexes > Qc-type SNARE components > SYP5-group component (2):
CDE02G1066, CDE09G0058

Vesicle trafficking > post-Golgi trafficking > target membrane fusion > membrane fusion complexes > Qc-type SNARE components > SYP6-group component (2):
CDE04G1024, CDE07G1169

Vesicle trafficking > post-Golgi trafficking > target membrane fusion > membrane fusion complexes > Qc-type SNARE components > SYP7-group component (3):
- CDE06G2656
- CDE05G2454
- CDE04G0817

Vesicle trafficking > post-Golgi trafficking > target membrane fusion > membrane fusion complexes > Qc-type SNARE components > Bs14-group component (3):
CDE02G4256, CDE05G3616, CDE05G3623

Vesicle trafficking > post-Golgi trafficking > target membrane fusion > membrane fusion complexes > Qc-type SNARE components > SFT12-group component (3):
- CDE04G1284
- CDE05G3211
- CDE05G3432
